XMP biosynthesis via de novo pathway in Methanospirillum lacunae

Class: Purine metabolism. Proteins placed by automatic annotation (unreviewed entries).

Sub-pathway: XMP from IMP
Step 1 of 1: IMP dehydrogenase (EC 1.1.1.205). Genes: guaB (DK846_08555, A0A2V2N099)
  IMP + NAD(+) + H2O = XMP + NADH + H(+) [RHEA:11708]
